# RNA biosynthesis > RNA polymerase II-dependent transcription > transcription co-activation > MEDIATOR complex > other components > component MED25

Organism: Glycine max
Source: MapMan bin assignment (PLAZA 5.0)

Genes assigned to this bin (5):
LOC100789451, LOC100786254, LOC100801664, LOC102668050, LOC100803783

Identifier: 15.3.4.4.5.1
Parent bin: RNA biosynthesis > RNA polymerase II-dependent transcription > transcription co-activation > MEDIATOR complex > other components
